# External stimuli response > pathogen > pattern-triggered immunity (PTI) network > nematode elicitor response > receptor protein kinase (NILR)

Organism: Arabidopsis thaliana
Source: MapMan bin assignment (PLAZA 5.0)

Genes assigned to this bin (1):
- AT1G74360 (Leucine-rich repeat protein kinase family protein)

Identifier: 26.9.1.3.1
Parent bin: External stimuli response > pathogen > pattern-triggered immunity (PTI) network > nematode elicitor response
